A KEGG organism pathway
Organism: Fusarium falciforme (Eukaryotes > Fungi > Ascomycetes > Sordariomycetes)
Derived from the reference map by orthology, which does not show that the pathway is active here.

[Genes]
- NCS54_00429800: Hypothetical protein [K04392]
- NCS54_00513200: Mitogen-activated protein kinase [K04371; EC 2.7.11.24]
- NCS54_00277800: Mitogen-activated protein kinase [K04441; EC 2.7.11.24]
- NCS54_01463700: Mitogen-activated protein kinase [K04441; EC 2.7.11.24]

Name of this pathway: Toll-like receptor signaling pathway - Fusarium falciforme
KEGG pathway ffc04620
Class: Organismal Systems > Immune system
